Protein biosynthesis > organelle machinery > plastidial ribosome > small ribosomal subunit proteome > component psRPS21 or mtRPS21
Micromonas commoda, MapMan bin assignment (PLAZA 5.0)

Identifier: 17.7.2.2.21
Parent bin: Protein biosynthesis > organelle machinery > plastidial ribosome > small ribosomal subunit proteome

Genes assigned to this bin (1):
- MCO05G682
